# Protein homeostasis > ubiquitin-proteasome system > ubiquitin-fold protein deconjugation > RUB deconjugation > COP9 signalosome complex > component CSN3

Organism: Lupinus albus
Source: MapMan bin assignment (PLAZA 5.0)

Genes assigned to this bin (1):
- Lalb_Chr02g0157841

Identifier: 19.2.3.3.1.3
Parent bin: Protein homeostasis > ubiquitin-proteasome system > ubiquitin-fold protein deconjugation > RUB deconjugation > COP9 signalosome complex
